Arginine and proline metabolism - Pelagibacterium flavum
KEGG pathway pem00330
Organism: Pelagibacterium flavum (Prokaryotes > Bacteria > Alphaproteobacteria > Pelagibacterium)
Derived from the reference map by orthology, which does not show that the pathway is active here.
Class: Metabolism > Amino acid metabolism

Proline biosynthesis, glutamate => proline (module M00015, complete in this genome)
(1) L-Glutamate => L-Glutamyl 5-phosphate. ATP + L-Glutamate <=> ADP + L-Glutamyl 5-phosphate (R00239, EC 2.7.2.11). Catalysed by glutamate 5-kinase: proB (OF122_01360).
(2) L-Glutamyl 5-phosphate => L-Glutamate 5-semialdehyde. L-Glutamate 5-semialdehyde + Orthophosphate + NADP+ <=> L-Glutamyl 5-phosphate + NADPH + H+ (R03313, EC 1.2.1.41). Catalysed by glutamate-5-semialdehyde dehydrogenase: OF122_01355.
(3) L-Glutamate 5-semialdehyde <=> (S)-1-Pyrroline-5-carboxylate. L-Glutamate 5-semialdehyde <=> (S)-1-Pyrroline-5-carboxylate + H2O (R03314). Non-enzymatic.
(4) (S)-1-Pyrroline-5-carboxylate <=> L-Proline. L-Proline + NADP+ <=> (S)-1-Pyrroline-5-carboxylate + NADPH + H+ (R01251, EC 1.5.1.2). Catalysed by pyrroline-5-carboxylate reductase: proC (OF122_06035).

Polyamine biosynthesis, arginine => ornithine => putrescine (module M00134, complete in this genome)
(1) L-Arginine => L-Ornithine. L-Arginine + H2O <=> L-Ornithine + Urea (R00551, EC 3.5.3.1). Catalysed by arginase: rocF (OF122_10450).
(2) L-Ornithine => Putrescine. L-Ornithine <=> Putrescine + CO2 (R00670, EC 4.1.1.17). Catalysed by ornithine decarboxylase: OF122_09460.

Proline degradation, proline => glutamate (module M00970, complete in this genome)
(1) L-Proline => (S)-1-Pyrroline-5-carboxylate. L-Proline + Quinone <=> (S)-1-Pyrroline-5-carboxylate + Hydroquinone (R01253, EC 1.5.5.2). Catalysed by RHH-type transcriptional regulator, proline utilization regulon repressor / proline dehydrogenase / delta 1-pyrroline-5-carboxylate dehydrogenase: putA (OF122_15585).
(2) (S)-1-Pyrroline-5-carboxylate <=> L-Glutamate 5-semialdehyde. L-Glutamate 5-semialdehyde <=> (S)-1-Pyrroline-5-carboxylate + H2O (R03314). Non-enzymatic.
(3) L-Glutamate 5-semialdehyde => L-Glutamate. L-Glutamate 5-semialdehyde + NADP+ + H2O <=> L-Glutamate + NADPH + H+ (R13148, EC 1.2.1.88). Catalysed by RHH-type transcriptional regulator, proline utilization regulon repressor / proline dehydrogenase / delta 1-pyrroline-5-carboxylate dehydrogenase: putA.

Proline metabolism (module M00972, partly present)
(1) L-Ornithine <=> L-Glutamate 5-semialdehyde. L-Ornithine + 2-Oxoglutarate <=> L-Glutamate 5-semialdehyde + L-Glutamate (R00667, EC 2.6.1.13). Catalysed by ornithine--oxo-acid transaminase: rocD (OF122_10455).
(2) L-Glutamate 5-semialdehyde <=> (S)-1-Pyrroline-5-carboxylate. L-Glutamate 5-semialdehyde <=> (S)-1-Pyrroline-5-carboxylate + H2O (R03314). Non-enzymatic.
(3) (S)-1-Pyrroline-5-carboxylate <=> L-Proline. L-Proline + NAD+ <=> (S)-1-Pyrroline-5-carboxylate + NADH + H+ (R01248, EC 1.5.1.2). Catalysed by pyrroline-5-carboxylate reductase: proC. Alternatively: Reaction R01251 (proC), as in step 4 of module M00015.
(4) L-Proline => (S)-1-Pyrroline-5-carboxylate. Reaction R01253 (putA), as in step 1 of module M00970.

Further reactions
- Agmatine => Putrescine. Agmatine + H2O <=> Putrescine + Urea (R01157, EC 3.5.3.11). Catalysed by agmatinase: OF122_05020.
- N4-Acetylaminobutanal => 4-Acetamidobutanoate. N4-Acetylaminobutanal + NAD+ + H2O <=> 4-Acetamidobutanoate + NADH + H+ (R05050, EC 1.2.1.3). Catalysed by aldehyde dehydrogenase (NAD+): OF122_17685.
- Octopine => L-Arginine. Octopine + H2O + Acceptor <=> L-Arginine + Pyruvate + Reduced acceptor (R12707). Catalysed by octopine oxidase subunit A: OF122_00235; octopine oxidase subunit B: OF122_00245.
- 4-Aminobutyraldehyde => 4-Aminobutanoate. 4-Aminobutyraldehyde + NADP+ + H2O <=> 4-Aminobutanoate + NADPH + H+ (R01986, EC 1.2.1.3). Catalysed by aldehyde dehydrogenase (NAD+): OF122_17685.
- 4-Aminobutyraldehyde => 4-Aminobutanoate. 4-Aminobutyraldehyde + NAD+ + H2O <=> 4-Aminobutanoate + NADH + H+ (R02549, EC 1.2.1.19, 1.2.1.3). Catalysed by aldehyde dehydrogenase (NAD+): OF122_17685; aminobutyraldehyde dehydrogenase: OF122_12165.
- Carboxyspermidine => Spermidine. Carboxyspermidine <=> Spermidine + CO2 (R09081, EC 4.1.1.96). Catalysed by carboxynorspermidine decarboxylase: OF122_14295.
- Creatinine <=> Creatine. Creatinine + H2O <=> Creatine (R01884, EC 3.5.2.10). Catalysed by creatinine amidohydrolase: OF122_03855.
- N-Methylhydantoin <=> N-Carbamoylsarcosine. ATP + N-Methylhydantoin + 2 H2O <=> ADP + Orthophosphate + N-Carbamoylsarcosine (R03187, EC 3.5.2.14). Catalysed by N-methylhydantoinase A: OF122_01695; N-methylhydantoinase B: OF122_01700.
- L-Glutamate 5-semialdehyde => L-Glutamate. L-Glutamate 5-semialdehyde + NAD+ + H2O <=> L-Glutamate + NADH + H+ (R00245, EC 1.2.1.88). Catalysed by RHH-type transcriptional regulator, proline utilization regulon repressor / proline dehydrogenase / delta 1-pyrroline-5-carboxylate dehydrogenase: putA.
- (S)-1-Pyrroline-5-carboxylate => L-Glutamate. (S)-1-Pyrroline-5-carboxylate + NAD+ + 2 H2O <=> L-Glutamate + NADH + H+ (R00707, EC 1.2.1.88). Catalysed by RHH-type transcriptional regulator, proline utilization regulon repressor / proline dehydrogenase / delta 1-pyrroline-5-carboxylate dehydrogenase: putA.
- L-1-Pyrroline-3-hydroxy-5-carboxylate => Hydroxyproline. Hydroxyproline + NAD+ <=> L-1-Pyrroline-3-hydroxy-5-carboxylate + NADH + H+ (R03291, EC 1.5.1.2). Catalysed by pyrroline-5-carboxylate reductase: proC.
- L-1-Pyrroline-3-hydroxy-5-carboxylate => Hydroxyproline. Hydroxyproline + NADP+ <=> L-1-Pyrroline-3-hydroxy-5-carboxylate + NADPH + H+ (R03293, EC 1.5.1.2). Catalysed by pyrroline-5-carboxylate reductase: proC.
- L-4-Hydroxyglutamate semialdehyde => L-erythro-4-Hydroxyglutamate. L-erythro-4-Hydroxyglutamate + NADH + H+ <=> L-4-Hydroxyglutamate semialdehyde + NAD+ + H2O (R05051, EC 1.2.1.88). Catalysed by RHH-type transcriptional regulator, proline utilization regulon repressor / proline dehydrogenase / delta 1-pyrroline-5-carboxylate dehydrogenase: putA.
- L-erythro-4-Hydroxyglutamate => (4R)-4-Hydroxy-2-oxoglutarate. L-erythro-4-Hydroxyglutamate + 2-Oxoglutarate <=> (4R)-4-Hydroxy-2-oxoglutarate + L-Glutamate (R05052, EC 2.6.1.1). Catalysed by aspartate aminotransferase: OF122_06260, OF122_18335; aspartate aminotransferase: OF122_16230.
- L-1-Pyrroline-3-hydroxy-5-carboxylate => L-erythro-4-Hydroxyglutamate. L-1-Pyrroline-3-hydroxy-5-carboxylate + NAD+ + 2 H2O <=> L-erythro-4-Hydroxyglutamate + NADH + H+ (R04444, EC 1.2.1.88). Catalysed by RHH-type transcriptional regulator, proline utilization regulon repressor / proline dehydrogenase / delta 1-pyrroline-5-carboxylate dehydrogenase: putA.
- L-1-Pyrroline-3-hydroxy-5-carboxylate => L-erythro-4-Hydroxyglutamate. L-1-Pyrroline-3-hydroxy-5-carboxylate + NADP+ + 2 H2O <=> L-erythro-4-Hydroxyglutamate + NADPH + H+ (R04445, EC 1.2.1.88). Catalysed by RHH-type transcriptional regulator, proline utilization regulon repressor / proline dehydrogenase / delta 1-pyrroline-5-carboxylate dehydrogenase: putA.
- trans-3-Hydroxy-L-proline => 1-Pyrroline-2-carboxylate. trans-3-Hydroxy-L-proline <=> 1-Pyrroline-2-carboxylate + H2O (R04374, EC 4.2.1.77). Catalysed by trans-L-3-hydroxyproline dehydratase: OF122_08995.
- Carboxynorspermidine => Norspermidine. Carboxynorspermidine <=> Norspermidine + CO2 (R09082, EC 4.1.1.96). Catalysed by carboxynorspermidine decarboxylase: OF122_14295.
- cis-3-Hydroxy-L-proline => 1-Pyrroline-2-carboxylate. cis-3-Hydroxy-L-proline <=> 1-Pyrroline-2-carboxylate + H2O (R11625, EC 4.2.1.171). Catalysed by cis-L-3-hydroxyproline dehydratase: OF122_09000.

Compounds on the reference map, across all species
Peptide; S-Adenosyl-L-methionine; Pyruvate; L-Glutamate; Glyoxylate; L-Arginine; L-Ornithine; Urea; Putrescine; L-Proline; Agmatine; Sarcosine; p-Coumaroyl-CoA; Creatine; Spermidine; 4-Aminobutanoate; Feruloyl-CoA; 5-Aminopentanoate; N-Carbamoylputrescine; L-Aspartate 4-semialdehyde; Nitric oxide; 4-Aminobutyraldehyde; Guanidinoacetate; Spermine; D-Proline; Creatinine; Homocarnosine; 1,3-Diaminopropane; 4-Guanidinobutanoate; N-Carbamoylsarcosine; 5-Amino-2-oxopentanoic acid; S-Adenosylmethioninamine; Hydroxyproline; L-Glutamate 5-semialdehyde; N-Acetyl-L-glutamate 5-semialdehyde; Nopaline; Phosphocreatine; N-Methylhydantoin; 4-Guanidinobutanal; N-Acetylputrescine; 4-Acetamidobutanoate; 4-Guanidinobutanamide; Phosphoguanidinoacetate; L-Glutamyl 5-phosphate; N2-Succinyl-L-arginine; Norspermidine; N2-Succinyl-L-ornithine; 1-Pyrroline-2-carboxylate; 5-Guanidino-2-oxopentanoate; (S)-1-Pyrroline-5-carboxylate; Octopine; L-1-Pyrroline-3-hydroxy-5-carboxylate; trans-3-Hydroxy-L-proline; N-Succinyl-L-glutamate; N-Succinyl-L-glutamate 5-semialdehyde; N(omega)-Hydroxyarginine; N4-Acetylaminobutanal; L-4-Hydroxyglutamate semialdehyde; L-Arginine phosphate; (4R)-4-Hydroxy-2-oxoglutarate; L-erythro-4-Hydroxyglutamate; Feruloylputrescine; gamma-L-Glutamylputrescine; gamma-Glutamyl-gamma-aminobutyraldehyde; 4-(L-gamma-Glutamylamino)butanoate; Carboxyspermidine; Carboxynorspermidine; p-Coumaroylputrescine; cis-3-Hydroxy-L-proline

Modules complete in this genome
- Polyamine biosynthesis, arginine => ornithine => putrescine (M00134)
- Proline biosynthesis, glutamate => proline (M00015)
- Proline degradation, proline => glutamate (M00970)

Related pathways
- Citrate cycle (TCA cycle); Arginine biosynthesis; Alanine, aspartate and glutamate metabolism; Glycine, serine and threonine metabolism; Cysteine and methionine metabolism; Lysine degradation; beta-Alanine metabolism; D-Amino acid metabolism; Glutathione metabolism; Glyoxylate and dicarboxylate metabolism; Butanoate metabolism; Pantothenate and CoA biosynthesis
